# Quorum sensing - Ectopseudomonas khazarica
KEGG pathway pkh02024
Organism: Ectopseudomonas khazarica (Prokaryotes > Bacteria > other Gammaproteobacteria > Ectopseudomonas)
Derived from the reference map by orthology, which does not show that the pathway is active here.
Only part of this genome's gene assignments is listed here.
Class: Cellular Processes > Cellular community - prokaryotes

Quorum sensing (QS) is a regulatory system that allows bacteria to share information about cell density and adjust gene expression accordingly. All QS bacteria produce and release chemical signal molecules called autoinducers (AIs) that increase in concentration as a function of cell density. The most commonly studied AIs belong to one of the following three categories: acylated homoserine lactones, also referred to as AI-1, used by Gram-negative bacteria; peptide signals, used by Gram-positive bacteria; and AI-2, used by both Gram-negative and Gram-positive bacteria. QS can be divided into at least 4 steps: production of AIs by the bacterial cell; release of AIs, either actively or passively, into the surrounding environment; recognition of AIs by specific receptors; and leading to changes in gene regulation once they exceed a threshold concentration. The processes controlled by QS include virulence, competence, conjugation, antibiotic production, motility, sporulation, and biofilm formation.

[Interactions and regulation (reference wiring, genes placed by orthology)]
* crp/JLK41_09640 [crp]/JLK41_23910 [crp] induces expression of zur.

[Genes]
* ribA (JLK41_21340): GTP cyclohydrolase II [K01497; EC 3.5.4.25]
* JLK41_13635: 3-deoxy-7-phosphoheptulonate synthase class II [K01626; EC 2.5.1.54]
* JLK41_13930: 3-deoxy-7-phosphoheptulonate synthase [K01626; EC 2.5.1.54]
* JLK41_16895: 3-deoxy-7-phosphoheptulonate synthase [K01626; EC 2.5.1.54]
* JLK41_21870: anthranilate synthase component I [K01657; EC 4.1.3.27]
* JLK41_21865: aminodeoxychorismate/anthranilate synthase component II [K01658; EC 4.1.3.27]
* JLK41_07765: long-chain-fatty-acid--CoA ligase [K01897; EC 6.2.1.3]
* JLK41_07770: long-chain fatty acid--CoA ligase [K01897; EC 6.2.1.3]
* JLK41_11545: AMP-binding protein [K01897; EC 6.2.1.3]
* JLK41_14280: AMP-binding protein [K01897; EC 6.2.1.3]
* JLK41_14640: AMP-binding protein [K01897; EC 6.2.1.3]
* livG (JLK41_07200): high-affinity branched-chain amino acid ABC transporter ATP-binding protein LivG [K01995]
* JLK41_07195: ATP-binding cassette domain-containing protein [K01996]
* livH (JLK41_07210): high-affinity branched-chain amino acid ABC transporter permease LivH [K01997]
* JLK41_07205: high-affinity branched-chain amino acid ABC transporter permease LivM [K01998]
* JLK41_07160: ABC transporter substrate-binding protein [K01999]
* JLK41_07215: branched-chain amino acid ABC transporter substrate-binding protein [K01999]
* JLK41_05920: ABC transporter ATP-binding protein [K02052]
* JLK41_06900: ABC transporter ATP-binding protein [K02052]
* JLK41_21930: ABC transporter ATP-binding protein [K02052]
* JLK41_22860: ABC transporter ATP-binding protein [K02052]
* JLK41_05935: ABC transporter permease [K02053]
* JLK41_06905: ABC transporter permease [K02053]
* JLK41_21915: ABC transporter permease [K02053]
* JLK41_22875: ABC transporter permease [K02053]
* JLK41_05930: ABC transporter permease [K02054]
* JLK41_06910: ABC transporter permease subunit [K02054]
* JLK41_21920: ABC transporter permease [K02054]
* JLK41_22870: ABC transporter permease [K02054]
* JLK41_05925: ABC transporter substrate-binding protein [K02055]
* JLK41_06920: extracellular solute-binding protein [K02055]
* JLK41_21910: ABC transporter substrate-binding protein [K02055]
* JLK41_21925: ABC transporter substrate-binding protein [K02055]
* JLK41_22865: ABC transporter substrate-binding protein [K02055]
* secA (JLK41_04905): preprotein translocase subunit SecA [K03070; EC 7.4.2.8]
* secB (JLK41_23290): preprotein translocase subunit SecB [K03071]
* secE (JLK41_21700): preprotein translocase subunit SecE [K03073]
* secG (JLK41_20025): preprotein translocase subunit SecG [K03075]
* secY (JLK41_21535): preprotein translocase subunit SecY [K03076]
* ffh (JLK41_18905): signal recognition particle protein [K03106; EC 3.6.5.4]
* ftsY (JLK41_22770): fused signal recognition particle receptor [K03110]
* yajC (JLK41_19305): preprotein translocase subunit YajC [K03210]
* yidC (JLK41_25300): YidC/Oxa1 family membrane protein insertase [K03217]
* hfq (JLK41_03240): host factor-I protein [K03666]
* trbL (JLK41_12460): type IV secretion system protein TrbL [K07344]
* JLK41_14665: two-component sensor histidine kinase [K07645; EC 2.7.13.3]
* JLK41_20805: sensor histidine kinase N-terminal domain-containing protein [K07645; EC 2.7.13.3]
* zur (JLK41_24720): Fur family transcriptional regulator, zinc uptake regulator [K09823]
* JLK41_03770: DMT family transporter [K09936]
* JLK41_09640: cyclic nucleotide-binding domain-containing protein [K10914]
* crp (JLK41_21850): cAMP-activated global transcriptional regulator CRP [K10914]
* JLK41_23910: Crp/Fnr family transcriptional regulator [K10914]
* JLK41_08900: antibiotic biosynthesis monooxygenase [K11530; EC 5.3.1.32]
* ribD (JLK41_21385): bifunctional diaminohydroxyphosphoribosylaminopyrimidine deaminase/5-amino-6-(5-phosphoribosylamino)uracil reductase RibD [K11752; EC 3.5.4.26, 1.1.1.193]
* JLK41_09335: efflux transporter outer membrane subunit [K18139]
* JLK41_11745: efflux transporter outer membrane subunit [K18139]
* adeC (JLK41_20630): AdeC/AdeK/OprM family multidrug efflux complex outer membrane factor [K18139]
* trbJ (JLK41_12470): type IV secretion system protein TrbJ [K20266]
* trbB (JLK41_12490): P-type conjugative transfer ATPase TrbB [K20527; EC 7.4.2.8]
* JLK41_12475: conjugal transfer protein TrbE [K20530; EC 7.4.2.8]
* trbG (JLK41_12450): type IV secretion system protein TrbG [K20532]
